Carbohydrate-active enzymes of one genome, by CAZy family (locus or protein name [GenBank protein]).
Glycoside Hydrolases (GH) in 20 proteins; GlycosylTransferases (GT) in 23 proteins; Polysaccharide Lyases (PL) in 1 proteins; Carbohydrate Esterases (CE) in 3 proteins; Auxiliary Activitys (AA) in 1 proteins; Carbohydrate-Binding Modules (CBM) in 8 proteins

GH3
  MRN67_08150 (NagZ) [XAG90315.1]
GH20
  MRN67_15655 [XAG87691.1]
GH23
  MRN67_11835 [XAG86997.1]
  MRN67_21275 [XAG91078.1]
  MRN67_14095 (MltF) [XAG87403.1]
GH23+CBM50+CBM50+CBM50
  MRN67_11780 [XAG90974.1]
GH57
  MRN67_14930 [XAG87557.1]
GH63
  MRN67_21135 [XAG88686.1]
GH73
  MRN67_14760 (FlgJ) [XAG87526.1]
GH77
  MRN67_15735 (MalQ) [XAG87706.1]
GH103
  MRN67_05355 (MltB) [XAG89824.1]
  MRN67_12550 [XAG90990.1]
  MRN67_10060 [XAG90648.1]
GH109
  MRN67_13745 [XAG87341.1]
GHnc
  MRN67_11070 [XAG90830.1]
  MRN67_07435 [XAG90191.1]
  MRN67_05350 [XAG89823.1]
  MRN67_09805 (MltG) [XAG90602.1]
GT1
  MRN67_02665 [XAG89339.1]
GT2
  MRN67_14480 [XAG87476.1]
  MRN67_01690 [XAG89155.1]
  MRN67_00355 [XAG88906.1]
  MRN67_19135 [XAG88327.1]
GT4
  MRN67_00340 [XAG88903.1]
  MRN67_14450 [XAG87470.1]
  MRN67_10830 [XAG90785.1]
  MRN67_10845 [XAG90788.1]
  MRN67_00315 [XAG88898.1]
GT5
  MRN67_15710 [XAG87702.1]
GT9
  MRN67_00305 [XAG88896.1]
GT19
  MRN67_06890 (LpxB) [XAG90102.1]
GT28
  MRN67_19650 (MurG) [XAG88415.1]
GT30
  MRN67_00295 (WaaA) [XAG88894.1]
GT35
  MRN67_15720 [XAG87704.1]
GT51
  MRN67_16850 (MrcB) [XAG87907.1]
  MRN67_20355 [XAG88549.1]
  MRN67_02315 (PbpC) [XAG89272.1]
  MRN67_18150 (MtgA) [XAG88152.1]
GT104
  MRN67_10975 (EarP) [XAG90813.1]
GT119
  MRN67_19655 (FtsW) [XAG88416.1]
  MRN67_05360 (RodA) [XAG89825.1]
PLnc
  MRN67_14455 [XAG87471.1]
CE9
  MRN67_13725 (NagA) [XAG87337.1]
  MRN67_15640 (NagA) [XAG87688.1]
CE11
  MRN67_19625 (LpxC) [XAG88410.1]
AA10+CBM73
  MRN67_04580 (GbpA) [XAG89685.1]
CBM13
  MRN67_13960 [XAG87382.1]
CBM48+GH13
  MRN67_15725 (GlgX) [XAG87705.1]
  MRN67_15730 (GlgB) [XAG91026.1]
CBM50
  MRN67_18540 [XAG88221.1]
  MRN67_21900 [XAG88815.1]
  MRN67_07310 [XAG90922.1]

The entry described above is bacterium 19CA01SA08.